phaeogem Undaria pinnatifida: UMP biosynthesis I
Organism: Undaria pinnatifida
6 reactions and 13 genes.

1. Carbon-dioxide:L-glutamine amido-ligase (ADP-forming, (CARBPSYN-RXN)
   2 ATP + L-glutamine + hydrogencarbonate + H2O -> L-glutamate + carbamoyl phosphate + 2 ADP + phosphate + 2 H+  (cytosol)
   Genes: (UNPIN0005CG0930) or (UNPIN1395CG0020 and UNPIN0783CG0020) or (UNPIN3488CG0010 and UNPIN0136CG0340 and UNPIN3077CG0010) or (UNPIN1935CG0020 and UNPIN0366CG0160) or (UNPIN0136CG0340 and UNPIN3077CG0010) or (UNPIN1395CG0020) or (UNPIN0728CG0020) or (UNPIN0783CG0020) or (UNPIN3077CG0010) or (UNPIN3488CG0010)

2. Carbamoyl-phosphate:L-aspartate carbamoyltransferase (ASPCARBTRANS-RXN)
   L-aspartate + carbamoyl phosphate <-> H+ + N-carbamoyl-L-aspartate + phosphate  (cytosol)
   Genes: (UNPIN3488CG0010 and UNPIN0136CG0340 and UNPIN3077CG0010) or (UNPIN0005CG0930) or (UNPIN0136CG0340 and UNPIN3077CG0010) or (UNPIN0728CG0020) or (UNPIN3077CG0010) or (UNPIN3488CG0010)

3. (S)-Dihydroorotate amidohydrolase (DIHYDROOROT-RXN)
   (S)-dihydroorotate + H2O <-> H+ + N-carbamoyl-L-aspartate  (cytosol)
   Genes: (UNPIN3488CG0010 and UNPIN0136CG0340 and UNPIN3077CG0010) or (UNPIN0038CG0370) or (UNPIN0005CG0930) or (UNPIN0136CG0340 and UNPIN3077CG0010) or (UNPIN3077CG0010) or (UNPIN0728CG0020) or (UNPIN3488CG0010)

4. dihydoorotic acid dehydrogenase (quinone8) (DIHYDROOROTATE-DEHYDROGENASE-RXN)
   an electron-transfer quinone + (S)-dihydroorotate -> an electron-transfer quinol + orotate  (cytosol)
   Genes: UNPIN0165CG0050

5. Orotidine-5'-phosphate:pyrophosphate phosphoribosyltransferase (OROPRIBTRANS-RXN)
   orotidine 5'-phosphate + diphosphate <-> 5-phospho-α-D-ribose 1-diphosphate + orotate  (cytosol)
   Genes: (UNPIN0261CG0030) or (UNPIN0261CG0030 and UNPIN0261CG0020)

6. Orotidine-5'-phosphate carboxy-lyase (OROTPDECARB-RXN)
   H+ + orotidine 5'-phosphate -> CO2 + UMP  (cytosol)
   Genes: (UNPIN0261CG0030 and UNPIN0261CG0020) or (UNPIN0261CG0030) or (UNPIN0261CG0020)

Genes: UNPIN3488CG0010, UNPIN0136CG0340, UNPIN3077CG0010, UNPIN0005CG0930, UNPIN0728CG0020, UNPIN1395CG0020, UNPIN0783CG0020, UNPIN1935CG0020, UNPIN0366CG0160, UNPIN0038CG0370, UNPIN0165CG0050, UNPIN0261CG0030, UNPIN0261CG0020